Organism: Pseudomonas silesiensis. Proteins placed by automatic annotation (unreviewed entries).

Sub-pathway: malonyl-CoA from acetyl-CoA
Step 1 of 1: biotin carboxylase (EC 6.3.4.14). Genes: PMA3_02560 (A0A191YMI5)
  N(6)-biotinyl-L-lysyl-[protein] + hydrogencarbonate + ATP = N(6)-carboxybiotinyl-L-lysyl-[protein] + ADP + phosphate + H(+) [RHEA:13501]
Step 1 of 1: acetyl-CoA carboxytransferase (EC 2.1.3.15). Genes: accA (PMA3_04900, A0A191YP33), accD (PMA3_09050, A0A191YQZ6)
  N(6)-carboxybiotinyl-L-lysyl-[protein] + acetyl-CoA = N(6)-biotinyl-L-lysyl-[protein] + malonyl-CoA [RHEA:54728]

Pathway: malonyl-CoA biosynthesis (lipid metabolism) in Pseudomonas silesiensis.
